Pyridoxal 5'-phosphate biosynthesis in Gilliamella apis

Class: Cofactor biosynthesis. Proteins placed by automatic annotation (unreviewed entries).

Member: pyridoxal 5'-phosphate synthase (glutamine hydrolyzing) (EC 4.3.3.6). Genes: pdxS (DKK78_07590, A0A2V4DM15)
  aldehydo-D-ribose 5-phosphate + D-glyceraldehyde 3-phosphate + L-glutamine = pyridoxal 5'-phosphate + L-glutamate + phosphate + 3 H2O + H(+) [RHEA:31507]
Member: pyridoxal 5'-phosphate synthase (glutamine hydrolyzing) (EC 4.3.3.6); glutaminase (EC 3.5.1.2). Genes: pdxT (DKK78_07595, A0A2V4DSF2)
  aldehydo-D-ribose 5-phosphate + D-glyceraldehyde 3-phosphate + L-glutamine = pyridoxal 5'-phosphate + L-glutamate + phosphate + 3 H2O + H(+) [RHEA:31507]
  L-glutamine + H2O = L-glutamate + NH4(+) [RHEA:15889]
